Organism: Spirosoma arboris. Proteins placed by automatic annotation (unreviewed entries).

Member: glutathione gamma-glutamate hydrolase (EC 3.4.19.13); gamma-glutamyltransferase (EC 2.3.2.2). Genes: ggt (GO755_16350, A0A7K1SCW6), ggt (GO755_34420, A0A7K1SMZ5)
  glutathione + H2O = L-cysteinylglycine + L-glutamate [RHEA:28807]
  an N-terminal (5-L-glutamyl)-[peptide] + an alpha-amino acid = 5-L-glutamyl amino acid + an N-terminal L-alpha-aminoacyl-[peptide] [RHEA:23904]
  an S-substituted glutathione + H2O = an S-substituted L-cysteinylglycine + L-glutamate [RHEA:59468]
Member: glutathione gamma-glutamate hydrolase (EC 3.4.19.13); gamma-glutamyltransferase (EC 2.3.2.2). Genes: ggt (GO755_22940, A0A7K1SGH1)
  an S-substituted glutathione + H2O = an S-substituted L-cysteinylglycine + L-glutamate [RHEA:59468]
  an N-terminal (5-L-glutamyl)-[peptide] + an alpha-amino acid = 5-L-glutamyl amino acid + an N-terminal L-alpha-aminoacyl-[peptide] [RHEA:23904]
  glutathione + H2O = L-cysteinylglycine + L-glutamate [RHEA:28807]

Pathway: glutathione metabolism (sulfur metabolism) in Spirosoma arboris.
